Pathway: Aminoacyl-tRNA biosynthesis - Flavobacterium cupriresistens
KEGG pathway fcg00970
Organism: Flavobacterium cupriresistens (Prokaryotes > Bacteria > Bacteroidota > Flavobacterium)
Projected from a reference pathway through KEGG orthologs, so not all of it need apply to this organism.
Class: Genetic Information Processing > Translation

[Reactions]
- L-Tyrosine => L-Tyrosyl-tRNA(Tyr). ATP + L-Tyrosine + tRNA(Tyr) <=> AMP + Diphosphate + L-Tyrosyl-tRNA(Tyr) (R02918, EC 6.1.1.1). Catalysed by tyrosyl-tRNA synthetase: tyrS (LNP23_02860).
- L-Alanine => L-Alanyl-tRNA. ATP + L-Alanine + tRNA(Ala) <=> AMP + Diphosphate + L-Alanyl-tRNA (R03038, EC 6.1.1.7). Catalysed by alanyl-tRNA synthetase: alaS (LNP23_09585).
- L-Arginine => L-Arginyl-tRNA(Arg). ATP + L-Arginine + tRNA(Arg) <=> AMP + Diphosphate + L-Arginyl-tRNA(Arg) (R03646, EC 6.1.1.19). Catalysed by arginyl-tRNA synthetase: argS (LNP23_01270).
- L-Asparagine => L-Asparaginyl-tRNA(Asn). ATP + L-Asparagine + tRNA(Asn) <=> AMP + Diphosphate + L-Asparaginyl-tRNA(Asn) (R03648, EC 6.1.1.22). Catalysed by asparaginyl-tRNA synthetase: asnS (LNP23_03005).
- L-Cysteine => L-Cysteinyl-tRNA(Cys). ATP + L-Cysteine + tRNA(Cys) <=> AMP + Diphosphate + L-Cysteinyl-tRNA(Cys) (R03650, EC 6.1.1.16). Catalysed by cysteinyl-tRNA synthetase: cysS (LNP23_11815).
- L-Glutamine => Glutaminyl-tRNA. ATP + L-Glutamine + tRNA(Gln) <=> AMP + Diphosphate + Glutaminyl-tRNA (R03652, EC 6.1.1.18). Catalysed by glutaminyl-tRNA synthetase: LNP23_04625.
- Glycine => Glycyl-tRNA(Gly). ATP + Glycine + tRNA(Gly) <=> AMP + Diphosphate + Glycyl-tRNA(Gly) (R03654, EC 6.1.1.14). Catalysed by glycyl-tRNA synthetase: LNP23_03735.
- L-Histidine => L-Histidyl-tRNA(His). ATP + L-Histidine + tRNA(His) <=> AMP + Diphosphate + L-Histidyl-tRNA(His) (R03655, EC 6.1.1.21). Catalysed by histidyl-tRNA synthetase: hisS (LNP23_22795).
- L-Isoleucine => L-Isoleucyl-tRNA(Ile). ATP + L-Isoleucine + tRNA(Ile) <=> AMP + Diphosphate + L-Isoleucyl-tRNA(Ile) (R03656, EC 6.1.1.5). Catalysed by isoleucyl-tRNA synthetase: ileS (LNP23_03370).
- L-Leucine => L-Leucyl-tRNA. ATP + L-Leucine + tRNA(Leu) <=> AMP + Diphosphate + L-Leucyl-tRNA (R03657, EC 6.1.1.4). Catalysed by leucyl-tRNA synthetase: leuS (LNP23_02925).
- L-Lysine => L-Lysyl-tRNA. ATP + L-Lysine + tRNA(Lys) <=> AMP + Diphosphate + L-Lysyl-tRNA (R03658, EC 6.1.1.6). Catalysed by lysyl-tRNA synthetase, class II: lysS (LNP23_09715).
- L-Methionine => L-Methionyl-tRNA. ATP + L-Methionine + tRNA(Met) <=> AMP + Diphosphate + L-Methionyl-tRNA (R03659, EC 6.1.1.10). Catalysed by methionyl-tRNA synthetase: metG (LNP23_04025).
- L-Methionyl-tRNA + 10-Formyltetrahydrofolate <=> Tetrahydrofolate + N-Formylmethionyl-tRNA (R03940, EC 2.1.2.9). Catalysed by methionyl-tRNA formyltransferase: fmt (LNP23_00770), LNP23_01700.
- L-Phenylalanine => L-Phenylalanyl-tRNA(Phe). ATP + L-Phenylalanine + tRNA(Phe) <=> AMP + Diphosphate + L-Phenylalanyl-tRNA(Phe) (R03660, EC 6.1.1.20). Catalysed by phenylalanyl-tRNA synthetase alpha chain: pheS (LNP23_03650); phenylalanyl-tRNA synthetase beta chain: pheT (LNP23_16220).
- L-Proline => L-Prolyl-tRNA(Pro). ATP + L-Proline + tRNA(Pro) <=> AMP + Diphosphate + L-Prolyl-tRNA(Pro) (R03661, EC 6.1.1.15). Catalysed by prolyl-tRNA synthetase: proS (LNP23_22245).
- L-Serine => L-Seryl-tRNA(Ser). ATP + L-Serine + tRNA(Ser) <=> AMP + Diphosphate + L-Seryl-tRNA(Ser) (R03662, EC 6.1.1.11). Catalysed by seryl-tRNA synthetase: serS (LNP23_03990).
- L-Threonine => L-Threonyl-tRNA(Thr). ATP + L-Threonine + tRNA(Thr) <=> AMP + Diphosphate + L-Threonyl-tRNA(Thr) (R03663, EC 6.1.1.3). Catalysed by threonyl-tRNA synthetase: thrS (LNP23_00160), thrS (LNP23_10400).
- L-Tryptophan => L-Tryptophanyl-tRNA(Trp). ATP + L-Tryptophan + tRNA(Trp) <=> AMP + Diphosphate + L-Tryptophanyl-tRNA(Trp) (R03664, EC 6.1.1.2). Catalysed by tryptophanyl-tRNA synthetase: trpS (LNP23_04540).
- L-Valine => L-Valyl-tRNA(Val). ATP + L-Valine + tRNA(Val) <=> AMP + Diphosphate + L-Valyl-tRNA(Val) (R03665, EC 6.1.1.9). Catalysed by valyl-tRNA synthetase: LNP23_11870.
- L-Aspartate => L-Aspartyl-tRNA(Asp). tRNA(Asp) + L-Aspartate + ATP <=> L-Aspartyl-tRNA(Asp) + Diphosphate + AMP (R05577, EC 6.1.1.12). Catalysed by aspartyl-tRNA synthetase: aspS (LNP23_05715).
- L-Glutamate => L-Glutamyl-tRNA(Glu). tRNA(Glu) + L-Glutamate + ATP <=> L-Glutamyl-tRNA(Glu) + Diphosphate + AMP (R05578, EC 6.1.1.17). Catalysed by glutamyl-tRNA synthetase: gltX (LNP23_04595).
- L-Serine => L-Seryl-tRNA(Sec). ATP + L-Serine + tRNA(Sec) <=> AMP + Diphosphate + L-Seryl-tRNA(Sec) (R08218, EC 6.1.1.11). Catalysed by seryl-tRNA synthetase: serS.

[Other genes on the map]
- LNP23_00120: tRNA-Ala [K14218]
- LNP23_00145: tRNA-Ala [K14218]
- LNP23_02480: tRNA-Ala [K14218]
- LNP23_03085: tRNA-Ala [K14218]
- LNP23_06165: tRNA-Ala [K14218]
- LNP23_10150: tRNA-Ala [K14218]
- LNP23_10175: tRNA-Ala [K14218]
- LNP23_15210: tRNA-Ala [K14218]
- LNP23_18575: tRNA-Ala [K14218]
- LNP23_08945: tRNA-Arg [K14219]
- LNP23_16265: tRNA-Arg [K14219]
- LNP23_16355: tRNA-Arg [K14219]
- LNP23_19655: tRNA-Arg [K14219]
- LNP23_19660: tRNA-Arg [K14219]
- LNP23_05415: tRNA-Asn [K14220]
- LNP23_05420: tRNA-Asn [K14220]
- LNP23_06570: tRNA-Asp [K14221]
- LNP23_06575: tRNA-Asp [K14221]
- LNP23_04635: tRNA-Cys [K14222]
- LNP23_08000: tRNA-Gln [K14223]
- LNP23_08005: tRNA-Gln [K14223]
- LNP23_09485: tRNA-Glu [K14224]
- LNP23_22230: tRNA-Glu [K14224]
- LNP23_22235: tRNA-Glu [K14224]
- LNP23_22240: tRNA-Glu [K14224]
- LNP23_08435: tRNA-Gly [K14225]
- LNP23_08725: tRNA-Gly [K14225]
- LNP23_08730: tRNA-Gly [K14225]
- LNP23_20430: tRNA-His [K14226]
- LNP23_20435: tRNA-His [K14226]
- LNP23_00125: tRNA-Ile [K14227]
- LNP23_00150: tRNA-Ile [K14227]
- LNP23_02485: tRNA-Ile [K14227]
- LNP23_06160: tRNA-Ile [K14227]
- LNP23_10145: tRNA-Ile [K14227]
- LNP23_10170: tRNA-Ile [K14227]
- LNP23_15205: tRNA-Ile [K14227]
- LNP23_18580: tRNA-Ile [K14227]
- LNP23_00325: tRNA-Leu [K14228]
- LNP23_05230: tRNA-Leu [K14228]
- LNP23_06630: tRNA-Leu [K14228]
- LNP23_08440: tRNA-Leu [K14228]
- LNP23_10190: tRNA-Leu [K14228]
- LNP23_00315: tRNA-Lys [K14229]
- LNP23_00320: tRNA-Lys [K14229]
- LNP23_00330: tRNA-Lys [K14229]
- LNP23_00810: tRNA-Met [K14230]
- LNP23_03185: tRNA-Ile [K14230]
- LNP23_09430: tRNA-Met [K14230]
- LNP23_09520: tRNA-Met [K14230]
- LNP23_06920: tRNA-Phe [K14231]
- LNP23_06925: tRNA-Phe [K14231]
- LNP23_00965: tRNA-Pro [K14232]
- LNP23_19665: tRNA-Pro [K14232]
- LNP23_06140: tRNA-Ser [K14233]
- LNP23_10310: tRNA-Ser [K14233]
- LNP23_10990: tRNA-Ser [K14233]
- LNP23_19670: tRNA-Ser [K14233]
- LNP23_01330: tRNA-Thr [K14234]
- LNP23_01335: tRNA-Thr [K14234]
- LNP23_09860: tRNA-Thr [K14234]
- LNP23_09870: tRNA-Thr [K14234]
- LNP23_09880: tRNA-Trp [K14235]
- LNP23_22790: tRNA-Trp [K14235]
- LNP23_09865: tRNA-Tyr [K14236]
- LNP23_18480: tRNA-Tyr [K14236]
- LNP23_18645: tRNA-Tyr [K14236]
- LNP23_02360: tRNA-Val [K14237]
- LNP23_02365: tRNA-Val [K14237]
- LNP23_16020: tRNA-Val [K14237]
